Dimethylallyl diphosphate biosynthesis in Marinomonas alcarazii

Class: Isoprenoid biosynthesis. Proteins placed by automatic annotation (unreviewed entries).

Sub-pathway: dimethylallyl diphosphate from (2E)-4-hydroxy-3-methylbutenyl diphosphate
Step 1 of 1: 4-hydroxy-3-methylbut-2-enyl diphosphate reductase (EC 1.17.7.4). Genes: ispH (DFP75_11378, A0A318UP60)
  isopentenyl diphosphate + 2 oxidized [2Fe-2S]-[ferredoxin] + H2O = (2E)-4-hydroxy-3-methylbut-2-enyl diphosphate + 2 reduced [2Fe-2S]-[ferredoxin] + 2 H(+) [RHEA:24488]
  dimethylallyl diphosphate + 2 oxidized [2Fe-2S]-[ferredoxin] + H2O = (2E)-4-hydroxy-3-methylbut-2-enyl diphosphate + 2 reduced [2Fe-2S]-[ferredoxin] + 2 H(+) [RHEA:24825]
